Carbohydrate metabolism > nucleotide sugar biosynthesis > nucleotide rhamnose biosynthesis > UDP-L-rhamnose synthase *(RHM)
Solanum tuberosum, MapMan bin assignment (Mercator4 v7, UniTato)

Identifier: 3.13.6.1
Parent bin: Carbohydrate metabolism > nucleotide sugar biosynthesis > nucleotide rhamnose biosynthesis

Genes assigned to this bin (3):
- Soltu.DM.07G023270
- Soltu.DM.08G018510
- Soltu.DM.10G003140
